Terpenoid backbone biosynthesis - Marinobacterium iners
KEGG pathway mgeo00900
Organism: Marinobacterium iners (Prokaryotes > Bacteria > other Gammaproteobacteria > Marinobacterium)
Genes are placed on KEGG's reference pathway by orthology. The organism may not use every step.
Class: Metabolism > Metabolism of terpenoids and polyketides

[C5 isoprenoid biosynthesis, mevalonate pathway (module M00095, partly present)]
Step 1: Acetyl-CoA <=> Acetoacetyl-CoA. 2 Acetyl-CoA <=> CoA + Acetoacetyl-CoA (R00238, EC 2.3.1.9). Catalysed by acetyl-CoA C-acetyltransferase: CFI10_03930, CFI10_10050, CFI10_12815, CFI10_16750.
Step 2: Acetoacetyl-CoA + Acetyl-CoA => (S)-3-Hydroxy-3-methylglutaryl-CoA. (S)-3-Hydroxy-3-methylglutaryl-CoA + CoA <=> Acetyl-CoA + H2O + Acetoacetyl-CoA (R01978, EC 2.3.3.10). Catalysed by hydroxymethylglutaryl-CoA synthase: CFI10_03830.
Step 3: (S)-3-Hydroxy-3-methylglutaryl-CoA => (R)-Mevalonate. (R)-Mevalonate + CoA + 2 NADP+ <=> (S)-3-Hydroxy-3-methylglutaryl-CoA + 2 NADPH + 2 H+ (R02082, EC 1.1.1.34). Catalysed by hydroxymethylglutaryl-CoA reductase (NADPH): CFI10_03820.
Step 4: (R)-Mevalonate => (R)-5-Phosphomevalonate. ATP + (R)-Mevalonate <=> ADP + (R)-5-Phosphomevalonate (R02245, EC 2.7.1.36). Catalysed by mevalonate kinase: CFI10_03835, mvk (CFI10_03840).
Step 5: (R)-5-Phosphomevalonate => (R)-5-Diphosphomevalonate. Reaction R03245. No gene is listed for this step.
Step 6: (R)-5-Diphosphomevalonate => Isopentenyl diphosphate. ATP + (R)-5-Diphosphomevalonate <=> ADP + Orthophosphate + Isopentenyl diphosphate + CO2 (R01121, EC 4.1.1.33). Catalysed by diphosphomevalonate decarboxylase: mvaD (CFI10_03845).
Step 7: Isopentenyl diphosphate <=> Dimethylallyl diphosphate (R01123, EC 5.3.3.2). Catalysed by isopentenyl-diphosphate Delta-isomerase: CFI10_03825.

[Further reactions]
trans-Anhydromevalonate 5-phosphate => Isopentenyl phosphate. trans-Anhydromevalonate 5-phosphate <=> Isopentenyl phosphate + CO2 (R12895, EC 4.1.1.126). Catalysed by flavin prenyltransferase: CFI10_05405.
D-Glyceraldehyde 3-phosphate + Pyruvate <=> 1-Deoxy-D-xylulose 5-phosphate. Pyruvate + D-Glyceraldehyde 3-phosphate <=> 1-Deoxy-D-xylulose 5-phosphate + CO2 (R05636, EC 2.2.1.7). Catalysed by 1-deoxy-D-xylulose-5-phosphate synthase: dxs (CFI10_16305).
trans,trans-Farnesyl diphosphate => di-trans,poly-cis-Undecaprenyl diphosphate. trans,trans-Farnesyl diphosphate + 8 Isopentenyl diphosphate <=> di-trans,poly-cis-Undecaprenyl diphosphate + 8 Diphosphate (R06447, EC 2.5.1.31). Catalysed by undecaprenyl diphosphate synthase: uppS (CFI10_15980).
trans,trans-Farnesyl diphosphate => all-trans-Octaprenyl diphosphate. trans,trans-Farnesyl diphosphate + 5 Isopentenyl diphosphate <=> all-trans-Octaprenyl diphosphate + 5 Diphosphate (R09248, EC 2.5.1.90). Catalysed by octaprenyl-diphosphate synthase: CFI10_01400.
